Gluconeogenesis in Clupea harengus

Class: Carbohydrate biosynthesis. Proteins placed by automatic annotation (unreviewed entries).

Member: phosphoenolpyruvate carboxykinase (GTP) (EC 4.1.1.32). Genes: pck1 (A0A6P3W9A9)
  oxaloacetate + GTP = phosphoenolpyruvate + GDP + CO2 [RHEA:10388]
  L-seryl-[protein] + GTP = O-phospho-L-seryl-[protein] + GDP + H(+) [RHEA:64020]
Member: fructose-bisphosphatase (EC 3.1.3.11). Genes: fbp1a (A0A6P3VXT3), fbp2 (A0A6P3VYG0), LOC105902633 (A0A6P3W0H4)
  beta-D-fructose 1,6-bisphosphate + H2O = beta-D-fructose 6-phosphate + phosphate [RHEA:11064]
Member: glucose-6-phosphatase (EC 3.1.3.9). Genes: LOC105891226 (A0A6P3VIU4), g6pc1b (A0A6P3VW52), LOC105907934 (A0A6P3W8Z5)
  D-glucose 6-phosphate + H2O = D-glucose + phosphate [RHEA:16689]
Member: triose-phosphate isomerase (EC 5.3.1.1); methylglyoxal synthase (EC 4.2.3.3). Genes: tpi1a (A0A6P3VJN0), tpi1b (A0A6P8G9F3)
  D-glyceraldehyde 3-phosphate = dihydroxyacetone phosphate [RHEA:18585]
  dihydroxyacetone phosphate = methylglyoxal + phosphate [RHEA:17937]
Member: pyruvate carboxylase (EC 6.4.1.1). Genes: pcxa (A0A6P8FXK3)
  hydrogencarbonate + pyruvate + ATP = oxaloacetate + ADP + phosphate + H(+) [RHEA:20844]
Other members. Genes: pck2 (A0A6P3VH70), g6pc1a.1 (A0A6P8EY60)
